D-Amino acid metabolism - Caprimulgus europaeus (Eurasian nightjar)
KEGG pathway ceur00470
Organism: Caprimulgus europaeus (Eurasian nightjar)
Genes are placed on KEGG's reference pathway by orthology. The organism may not use every step.
Only part of this genome's gene assignments is listed here.
Class: Metabolism > Metabolism of other amino acids

[Reactions]
* cis-4-Hydroxy-D-proline => 1-Pyrroline-4-hydroxy-2-carboxylate. cis-4-Hydroxy-D-proline + Oxygen <=> 1-Pyrroline-4-hydroxy-2-carboxylate + Hydrogen peroxide (R04221, EC 1.4.3.3). Catalysed by D-amino-acid oxidase: DAO (306726733).
* D-Ornithine => 5-Amino-2-oxopentanoic acid. D-Ornithine + H2O + Oxygen <=> 5-Amino-2-oxopentanoic acid + Ammonia + Hydrogen peroxide (R02457, EC 1.4.3.3). Catalysed by D-amino-acid oxidase: DAO.
* D-Arginine => 5-Guanidino-2-oxopentanoate. D-Arginine + H2O + Oxygen <=> 5-Guanidino-2-oxopentanoate + Ammonia + Hydrogen peroxide (R02923, EC 1.4.3.3). Catalysed by D-amino-acid oxidase: DAO.
* D-Glutamate => 5-Oxo-D-proline. D-Glutamate <=> 5-Oxo-D-proline + H2O (R01583, EC 4.2.1.48). Catalysed by D-glutamate cyclase: DGLUCY (306722633).
* L-Serine <=> D-Serine (R00589, EC 5.1.1.18). Catalysed by serine racemase: SRR (306727363).
* D-Proline => 1-Pyrroline-2-carboxylate. D-Proline + Oxygen <=> 1-Pyrroline-2-carboxylate + Hydrogen peroxide (R02894, EC 1.4.3.3). Catalysed by D-amino-acid oxidase: DAO.
